PHAs Metabolism in Polynucleobacter asymbioticus QLW P1DMWA 1
Subsystem of EMBL GEMs Polynucleobacter asymbioticus QLW P1DMWA 1, a genome-scale metabolic model of Polynucleobacter asymbioticus QLW P1DMWA 1. It holds 24 reactions and 2 genes.
The model file names no subsystems; reactions are grouped by the subsystem or pathway that their identifiers have in BiGG, VMH, KEGG or MetaCyc, so a group may be only a fragment of its pathway.

1. 3 Hydroxyacyl ACPCoA Transacylase
   (R)-3-Hydroxydecanoyl-[acyl-carrier protein] + CoA ⇌ Acyl carrier protein + (R)-Hydroxydecanoyl-CoA  (cytosol)

2. 3 Hydroxyacyl ACPCoA Transacylase
   (R)-3-Hydroxydodecanoyl-[acyl-carrier protein] + CoA ⇌ Acyl carrier protein + (R)-3-Hydroxydodecanoyl-CoA  (cytosol)

3. 3 Hydroxyacyl ACPCoA Transacylase
   (R)-3-Hydroxytetradecanoyl-[acyl-carrier protein] + CoA ⇌ Acyl carrier protein + (R)-3-hydroxytetradecanoyl-coa  (cytosol)

4. 3 Hydroxyacyl ACPCoA Transacylase
   (R)-3-Hydroxyhexanoyl-[acyl-carrier protein] + CoA ⇌ Acyl carrier protein + (R)-Hydroxyhexanoyl-CoA  (cytosol)

5. 3 Hydroxyacyl ACPCoA Transacylase
   (R)-3-Hydroxyoctanoyl-[acyl-carrier protein] + CoA ⇌ Acyl carrier protein + (R)-Hydroxyoctanoyl-CoA  (cytosol)

6. PHAPC80
   (R)-Hydroxyoctanoyl-CoA + Medium-chain length Polyhydroxyalkanoate growing. → CoA + C8:0-Medium-chain length Polyhydroxyalkanoate.  (cytosol)
   Genes: WP_011902764.1

7. DPHAPC80
   CoA + C8:0-Medium-chain length Polyhydroxyalkanoate. → (R)-Hydroxyoctanoyl-CoA + Medium-chain length Polyhydroxyalkanoate growing.  (cytosol)

8. 3R  3 Hydroxyacyl CoANADP oxidoreductase, EC 1.1.1.36
   3-Oxooctanoyl-CoA + H+ + NADPH ⇌ NADP+ + (R)-Hydroxyoctanoyl-CoA  (cytosol)
   Genes: WP_011902245.1

9. PHAPC100
   (R)-Hydroxydecanoyl-CoA + Medium-chain length Polyhydroxyalkanoate growing. → CoA + C10:0-Medium-chain length Polyhydroxyalkanoate.  (cytosol)
   Genes: WP_011902764.1

10. DPHAPC100
   CoA + C10:0-Medium-chain length Polyhydroxyalkanoate. → (R)-Hydroxydecanoyl-CoA + Medium-chain length Polyhydroxyalkanoate growing.  (cytosol)

11. 3R  3 Hydroxyacyl CoANADP oxidoreductase, EC 1.1.1.36
   3-Oxodecanoyl-CoA + H+ + NADPH ⇌ NADP+ + (R)-Hydroxydecanoyl-CoA  (cytosol)
   Genes: WP_011902245.1

12. PHAPC120
   (R)-3-Hydroxydodecanoyl-CoA + Medium-chain length Polyhydroxyalkanoate growing. → CoA + C12:0-Medium-chain length Polyhydroxyalkanoate.  (cytosol)
   Genes: WP_011902764.1

13. DPHAPC120
   CoA + C12:0-Medium-chain length Polyhydroxyalkanoate. → (R)-3-Hydroxydodecanoyl-CoA + Medium-chain length Polyhydroxyalkanoate growing.  (cytosol)

14. R  Hydroxyacyl CoANADP oxidoreductase
   3-Oxododecanoyl-CoA + H+ + NADPH ⇌ NADP+ + (R)-3-Hydroxydodecanoyl-CoA  (cytosol)
   Genes: WP_011902245.1

15. PHAPC121
   (R)-Hydroxydodecanoyl-5-en-CoA + Medium-chain length Polyhydroxyalkanoate growing. → CoA + C12:1-Medium-chain length Polyhydroxyalkanoate.  (cytosol)
   Genes: WP_011902764.1

16. DPHAPC121
   CoA + C12:1-Medium-chain length Polyhydroxyalkanoate. → (R)-Hydroxydodecanoyl-5-en-CoA + Medium-chain length Polyhydroxyalkanoate growing.  (cytosol)

17. PHAPC140
   (R)-3-hydroxytetradecanoyl-coa + Medium-chain length Polyhydroxyalkanoate growing. → CoA + C14:0-Medium-chain length Polyhydroxyalkanoate.  (cytosol)
   Genes: WP_011902764.1

18. DPHAPC140
   CoA + C14:0-Medium-chain length Polyhydroxyalkanoate. → (R)-3-hydroxytetradecanoyl-coa + Medium-chain length Polyhydroxyalkanoate growing.  (cytosol)

19. 3R  3 Hydroxyacyl CoANADP oxidoreductase, EC 1.1.1.36
   3-Oxotetradecanoyl-CoA + H+ + NADPH ⇌ NADP+ + (R)-3-hydroxytetradecanoyl-coa  (cytosol)
   Genes: WP_011902245.1

20. PHAPC141
   (R)-3-hydroxy-cis-myristol-7-eoyl-CoA + Medium-chain length Polyhydroxyalkanoate growing. → CoA + C14:1-Medium-chain length Polyhydroxyalkanoate.  (cytosol)
   Genes: WP_011902764.1

21. DPHAPC141
   CoA + C14:1-Medium-chain length Polyhydroxyalkanoate. → (R)-3-hydroxy-cis-myristol-7-eoyl-CoA + Medium-chain length Polyhydroxyalkanoate growing.  (cytosol)

22. PHAPC60
   (R)-Hydroxyhexanoyl-CoA + Medium-chain length Polyhydroxyalkanoate growing. → CoA + C6:0-Medium-chain length Polyhydroxyalkanoate  (cytosol)
   Genes: WP_011902764.1

23. DPHAPC60
   CoA + C6:0-Medium-chain length Polyhydroxyalkanoate → (R)-Hydroxyhexanoyl-CoA + Medium-chain length Polyhydroxyalkanoate growing.  (cytosol)

24. 3R  3 Hydroxyacyl CoANADP oxidoreductase, EC 1.1.1.36
   3-Oxohexanoyl-CoA + H+ + NADPH ⇌ NADP+ + (R)-Hydroxyhexanoyl-CoA  (cytosol)
   Genes: WP_011902245.1